# Phytohormone action > signalling peptides > CRP (cysteine-rich-peptide) category > STIG1-peptide activity

Organism: Glycine max
Source: MapMan bin assignment (PLAZA 5.0)

Phytohormone action > signalling peptides > CRP (cysteine-rich-peptide) category > STIG1-peptide activity > STIG1/GRI-precursor polypeptide (12):
- Glyma.13G276200
- LOC100800556 (stigma-specific STIG1-like protein 1)
- LOC100794169 (stigma-specific STIG1-like protein 1)
- LOC100500553 (stigma-specific STIG1-like protein)
- LOC100527268 (stigma-specific STIG1-like protein)
- LOC100305653 (stigma-specific stig1-like protein)
- Glyma.07G262900
- LOC100781140 (stigma-specific STIG1-like protein 4)
- LOC100795151 (protein GRIM REAPER)
- LOC102659740 (stigma-specific STIG1-like protein 3)
- LOC100800204 (stigma-specific STIG1-like protein 1)
- Glyma.17G011100

Identifier: 11.10.2.2
Parent bin: Phytohormone action > signalling peptides > CRP (cysteine-rich-peptide) category
Child terms with annotated genes: Phytohormone action > signalling peptides > CRP (cysteine-rich-peptide) category > STIG1-peptide activity > STIG1/GRI-precursor polypeptide (12)
